L-leucine biosynthesis in Brachyspira suanatina

Class: Amino-acid biosynthesis. Proteins placed by automatic annotation (unreviewed entries).

Sub-pathway: L-leucine from 3-methyl-2-oxobutanoate
Step 1 of 4: 2-isopropylmalate synthase (EC 2.3.3.13). Genes: leuA (BRSU_1791, A0A0G4K800)
  3-methyl-2-oxobutanoate + acetyl-CoA + H2O = (2S)-2-isopropylmalate + CoA + H(+) [RHEA:21524]
Step 2 of 4: 3-isopropylmalate dehydratase (EC 4.2.1.33). Genes: leuD (BRSU_1789, A0A0G4K839), leuC (BRSU_1790, A0A0G4K892)
  (2R,3S)-3-isopropylmalate = (2S)-2-isopropylmalate [RHEA:32287]
Step 3 of 4: 3-isopropylmalate dehydrogenase (EC 1.1.1.85). Genes: leuB (BRSU_1788, A0A0G4K8R5)
  (2R,3S)-3-isopropylmalate + NAD(+) = 4-methyl-2-oxopentanoate + CO2 + NADH [RHEA:32271]
